# RNA processing > RNA surveillance > mRNA deadenylation-dependent decay > XRN4-exoribonuclease cofactor (LARP1)

Organism: Anthoceros agrestis
Source: MapMan bin assignment (PLAZA 5.0)

Genes assigned to this bin (1):
- AagrBONN_evm.TU.Sc2ySwM_117.2161

Identifier: 16.4.2.4
Parent bin: RNA processing > RNA surveillance > mRNA deadenylation-dependent decay
